PpGpp biosynthesis in Qiania dongpingensis

Class: Purine metabolism. Proteins placed by automatic annotation (unreviewed entries).

Sub-pathway: ppGpp from GTP
Step 1 of 2: GTP diphosphokinase (EC 2.7.6.5). Genes: H9Q78_11520 (A0A7G9G8C4)
  GTP + ATP = guanosine 3'-diphosphate 5'-triphosphate + AMP [RHEA:22088]

Not placed at a step:
Other members. Genes: H9Q78_09000 (A0A7G9G1C1), H9Q78_09175 (A0A7G9G1F4), H9Q78_00755 (A0A7G9G4K4), H9Q78_12265 (A0A7G9G8D4)
